A KEGG organism pathway
Organism: Cellulomonas fimi (Prokaryotes > Bacteria > Actinomycetota > Cellulomonas)
Projected from a reference pathway through KEGG orthologs, so not all of it need apply to this organism.

[Reaction sequence 1]
(1) D-Glucose 1-phosphate => dTDP-glucose. dTTP + D-Glucose 1-phosphate <=> Diphosphate + dTDP-glucose (R02328, EC 2.7.7.24). Catalysed by glucose-1-phosphate thymidylyltransferase: Celf_2493.
(2) dTDP-glucose => dTDP-4-oxo-6-deoxy-D-glucose. dTDP-glucose <=> dTDP-4-oxo-6-deoxy-D-glucose + H2O (R06513, EC 4.2.1.46). Catalysed by dTDP-glucose 4,6-dehydratase: Celf_2514, Celf_2600.
(3) dTDP-4-oxo-6-deoxy-D-glucose <=> dTDP-4-dehydro-beta-L-rhamnose (R06514, EC 5.1.3.13). Catalysed by dTDP-4-dehydrorhamnose 3,5-epimerase: Celf_2506.
(4) dTDP-4-dehydro-beta-L-rhamnose => dTDP-L-rhamnose. dTDP-L-rhamnose + NADP+ <=> dTDP-4-dehydro-beta-L-rhamnose + NADPH + H+ (R02777, EC 1.1.1.133). Catalysed by dTDP-4-dehydrorhamnose reductase: Celf_2505.

[Further reactions]
* D-Glucose 1-phosphate <=> D-Glucose 6-phosphate (R08639, EC 5.4.2.2). Catalysed by phosphoglucomutase: Celf_3610.
* D-Glucose 6-phosphate <=> 1D-myo-Inositol 3-phosphate (R07324, EC 5.5.1.4). Catalysed by myo-inositol-1-phosphate synthase: Celf_3787.
* 1D-myo-Inositol 3-phosphate => myo-Inositol. 1D-myo-Inositol 3-phosphate + H2O <=> myo-Inositol + Orthophosphate (R01187, EC 3.1.3.25). Catalysed by myo-inositol-1(or 4)-monophosphatase: Celf_2151.
* D-Glucose => D-Glucose 6-phosphate. ATP + D-Glucose <=> ADP + D-Glucose 6-phosphate (R00299, EC 2.7.1.2). Catalysed by glucokinase: Celf_1350, Celf_2174.

Name of this pathway: Streptomycin biosynthesis - Cellulomonas fimi
KEGG pathway cfi00521
Class: Metabolism > Biosynthesis of other secondary metabolites

[Modules complete in this genome]
* dTDP-L-Rha biosynthesis, Glc-1P => dTDP-L-Rha (M00793)
